Organism: Nocardioides mangrovicus. Proteins placed by automatic annotation (unreviewed entries).

Sub-pathway: L-cysteine from L-homocysteine and L-serine
Step 1 of 2: cystathionine beta-synthase (EC 4.2.1.22). Genes: D9V37_01835 (A0A3L8P7X6)
  L-homocysteine + L-serine = L,L-cystathionine + H2O [RHEA:10112]

Pathway: L-cysteine biosynthesis (amino-acid biosynthesis) in Nocardioides mangrovicus.
